# Protein homeostasis > ubiquitin-proteasome system > ubiquitin-fold protein conjugation > UFM conjugation > ubiquitin-fold protein (UFM)

Organism: Medicago truncatula
Source: MapMan bin assignment (PLAZA 5.0)

Genes assigned to this bin (1):
- Medtr5g059210

Identifier: 19.2.2.6.1
Parent bin: Protein homeostasis > ubiquitin-proteasome system > ubiquitin-fold protein conjugation > UFM conjugation
